Target: Mmachc
Organism: Mus musculus (translated from human by orthology)
Evidence: text mining, prediction, high-throughput screens or automatic expansion of pathway diagrams; not curated as such by hand
Identifier: Q9CZD0
Protein name: Cyanocobalamin reductase / alkylcobalamin dealkylase

Text-mined or predicted regulation:
Transcription factors without a cited paper, each regulates transcription of Mmachc: Batf, Esr1, Irf4 [ENCODE-proximal]; Cebpa, Ctcf, Foxa1, Foxp1, Mitf, Stat1 [PAZAR, DoRothEA confidence D]; E2f5, Klf13, Smad5, Thap11 [ReMap, DoRothEA confidence D]; Ets1 [ENCODE-proximal, PAZAR, DoRothEA confidence D]; Six5 [ENCODE-proximal, ReMap, DoRothEA confidence D]